A KEGG organism pathway
Organism: Limosilactobacillus frumenti (Prokaryotes > Bacteria > Bacilli > Limosilactobacillus)
Genes are placed on KEGG's reference pathway by orthology. The organism may not use every step.

## Reactions
  UDP-N-acetyl-alpha-D-glucosamine => UDP-N-acetyl-3-(1-carboxyvinyl)-D-glucosamine. Phosphoenolpyruvate + UDP-N-acetyl-alpha-D-glucosamine <=> UDP-N-acetyl-3-(1-carboxyvinyl)-D-glucosamine + Orthophosphate (R00660, EC 2.5.1.7). Catalysed by UDP-N-acetylglucosamine 1-carboxyvinyltransferase: LF145_01215, murA (LF145_02530).
  UDP-N-acetyl-3-(1-carboxyvinyl)-D-glucosamine => UDP-N-acetylmuramate. UDP-N-acetylmuramate + NAD+ <=> UDP-N-acetyl-3-(1-carboxyvinyl)-D-glucosamine + NADH + H+ (R03191, EC 1.3.1.98). Catalysed by UDP-N-acetylmuramate dehydrogenase: murB (LF145_02085).
  UDP-N-acetylmuramate => UDP-N-acetylmuramoyl-L-alanine. ATP + UDP-N-acetylmuramate + L-Alanine <=> ADP + Orthophosphate + UDP-N-acetylmuramoyl-L-alanine (R03193, EC 6.3.2.8). Catalysed by UDP-N-acetylmuramate--alanine ligase: LF145_05685.
  UDP-N-acetylmuramoyl-L-alanine => UDP-N-acetylmuramoyl-L-alanyl-D-glutamate. ATP + UDP-N-acetylmuramoyl-L-alanine + D-Glutamate <=> ADP + Orthophosphate + UDP-N-acetylmuramoyl-L-alanyl-D-glutamate (R02783, EC 6.3.2.9). Catalysed by UDP-N-acetylmuramoylalanine--D-glutamate ligase: LF145_03160.
  UDP-N-acetylmuramoyl-L-alanyl-gamma-D-glutamyl-L-lysine + D-Alanyl-D-alanine => UDPMurNAc(oyl-L-Ala-D-gamma-Glu-L-Lys-D-Ala-D-Ala). ATP + UDP-N-acetylmuramoyl-L-alanyl-gamma-D-glutamyl-L-lysine + D-Alanyl-D-alanine <=> ADP + Orthophosphate + UDPMurNAc(oyl-L-Ala-D-gamma-Glu-L-Lys-D-Ala-D-Ala) (R04573, EC 6.3.2.10). Catalysed by UDP-N-acetylmuramoyl-tripeptide--D-alanyl-D-alanine ligase: LF145_01255.
  UDPMurNAc(oyl-L-Ala-D-gamma-Glu-L-Lys-D-Ala-D-Ala) + di-trans,poly-cis-Undecaprenyl phosphate => MurAc(oyl-L-Ala-D-gamma-Glu-L-Lys-D-Ala-D-Ala)-diphospho-undecaprenol. UDPMurNAc(oyl-L-Ala-D-gamma-Glu-L-Lys-D-Ala-D-Ala) + di-trans,poly-cis-Undecaprenyl phosphate <=> UMP + MurAc(oyl-L-Ala-D-gamma-Glu-L-Lys-D-Ala-D-Ala)-diphospho-undecaprenol (R05629, EC 2.7.8.13). Catalysed by phospho-N-acetylmuramoyl-pentapeptide-transferase: LF145_03155.
  MurAc(oyl-L-Ala-D-gamma-Glu-L-Lys-D-Ala-D-Ala)-diphospho-undecaprenol => Undecaprenyl-diphospho-N-acetylmuramoyl-(N-acetylglucosamine)-L-alanyl-gamma-D-glutamyl-L-lysyl-D-alanyl-D-alanine. MurAc(oyl-L-Ala-D-gamma-Glu-L-Lys-D-Ala-D-Ala)-diphospho-undecaprenol + UDP-N-acetyl-alpha-D-glucosamine <=> Undecaprenyl-diphospho-N-acetylmuramoyl-(N-acetylglucosamine)-L-alanyl-gamma-D-glutamyl-L-lysyl-D-alanyl-D-alanine + UDP (R05662, EC 2.4.1.227). Catalysed by UDP-N-acetylglucosamine--N-acetylmuramyl-(pentapeptide) pyrophosphoryl-undecaprenol N-acetylglucosamine transferase: murG (LF145_03165).
  Undecaprenyl-diphospho-N-acetylmuramoyl-(N-acetylglucosamine)-L-alanyl-gamma-D-glutamyl-L-lysyl-D-alanyl-D-alanine => Undecaprenyl-diphospho-N-acetylmuramoyl-(N-acetylglucosamine)-L-alanyl-D-isoglutaminyl-L-lysyl-D-alanyl-D-alanine. ATP + Undecaprenyl-diphospho-N-acetylmuramoyl-(N-acetylglucosamine)-L-alanyl-gamma-D-glutamyl-L-lysyl-D-alanyl-D-alanine + Ammonia <=> ADP + Orthophosphate + Undecaprenyl-diphospho-N-acetylmuramoyl-(N-acetylglucosamine)-L-alanyl-D-isoglutaminyl-L-lysyl-D-alanyl-D-alanine (R05030, EC 6.3.5.13). Catalysed by lipid II isoglutaminyl synthase (glutamine-hydrolysing): LF145_02430; lipid II isoglutaminyl synthase (glutamine-hydrolysing): LF145_02435.
  UDP-N-acetylmuramoyl-L-alanyl-D-glutamate => UDP-N-acetylmuramoyl-L-alanyl-gamma-D-glutamyl-meso-2,6-diaminopimelate. ATP + UDP-N-acetylmuramoyl-L-alanyl-D-glutamate + meso-2,6-Diaminoheptanedioate <=> ADP + Orthophosphate + UDP-N-acetylmuramoyl-L-alanyl-gamma-D-glutamyl-meso-2,6-diaminopimelate (R02788, EC 6.3.2.13). Catalysed by UDP-N-acetylmuramoyl-L-alanyl-D-glutamate--2,6-diaminopimelate ligase: LF145_08670.
  UDP-N-acetylmuramoyl-L-alanyl-gamma-D-glutamyl-meso-2,6-diaminopimelate + D-Alanyl-D-alanine => UDP-N-acetylmuramoyl-L-alanyl-D-glutamyl-6-carboxy-L-lysyl-D-alanyl-D-alanine. ATP + UDP-N-acetylmuramoyl-L-alanyl-gamma-D-glutamyl-meso-2,6-diaminopimelate + D-Alanyl-D-alanine <=> ADP + Orthophosphate + UDP-N-acetylmuramoyl-L-alanyl-D-glutamyl-6-carboxy-L-lysyl-D-alanyl-D-alanine (R04617, EC 6.3.2.10). Catalysed by UDP-N-acetylmuramoyl-tripeptide--D-alanyl-D-alanine ligase: LF145_01255.
  UDP-N-acetylmuramoyl-L-alanyl-D-glutamyl-6-carboxy-L-lysyl-D-alanyl-D-alanine + di-trans,poly-cis-Undecaprenyl phosphate => Undecaprenyl-diphospho-N-acetylmuramoyl-L-alanyl-D-glutamyl-meso-2,6-diaminopimeloyl-D-alanyl-D-alanine. UDP-N-acetylmuramoyl-L-alanyl-D-glutamyl-6-carboxy-L-lysyl-D-alanyl-D-alanine + di-trans,poly-cis-Undecaprenyl phosphate <=> UMP + Undecaprenyl-diphospho-N-acetylmuramoyl-L-alanyl-D-glutamyl-meso-2,6-diaminopimeloyl-D-alanyl-D-alanine (R05630, EC 2.7.8.13). Catalysed by phospho-N-acetylmuramoyl-pentapeptide-transferase: LF145_03155.
  Undecaprenyl-diphospho-N-acetylmuramoyl-L-alanyl-D-glutamyl-meso-2,6-diaminopimeloyl-D-alanyl-D-alanine => Undecaprenyl-diphospho-N-acetylmuramoyl-(N-acetylglucosamine)-L-alanyl-D-glutamyl-meso-2,6-diaminopimeloyl-D-alanyl-D-alanine. Undecaprenyl-diphospho-N-acetylmuramoyl-L-alanyl-D-glutamyl-meso-2,6-diaminopimeloyl-D-alanyl-D-alanine + UDP-N-acetyl-alpha-D-glucosamine <=> Undecaprenyl-diphospho-N-acetylmuramoyl-(N-acetylglucosamine)-L-alanyl-D-glutamyl-meso-2,6-diaminopimeloyl-D-alanyl-D-alanine + UDP (R05032, EC 2.4.1.227). Catalysed by UDP-N-acetylglucosamine--N-acetylmuramyl-(pentapeptide) pyrophosphoryl-undecaprenol N-acetylglucosamine transferase: murG.
  UDP-N-acetyl-3-(1-carboxyvinyl)-D-glucosamine => UDP-N-acetylmuramate. UDP-N-acetylmuramate + NADP+ <=> UDP-N-acetyl-3-(1-carboxyvinyl)-D-glucosamine + NADPH + H+ (R03192, EC 1.3.1.98). Catalysed by UDP-N-acetylmuramate dehydrogenase: murB.
  D-Alanine <=> D-Alanyl-D-alanine. ATP + 2 D-Alanine <=> ADP + Orthophosphate + D-Alanyl-D-alanine (R01150, EC 6.3.2.4). Catalysed by D-alanine-D-alanine ligase: LF145_02580.
  di-trans,poly-cis-Undecaprenol => di-trans,poly-cis-Undecaprenyl phosphate. ATP + di-trans,poly-cis-Undecaprenol <=> ADP + di-trans,poly-cis-Undecaprenyl phosphate (R05626, EC 2.7.1.66). Catalysed by undecaprenol kinase: LF145_03755.
  trans,trans-Farnesyl diphosphate => di-trans,poly-cis-Undecaprenyl diphosphate. trans,trans-Farnesyl diphosphate + 8 Isopentenyl diphosphate <=> di-trans,poly-cis-Undecaprenyl diphosphate + 8 Diphosphate (R06447, EC 2.5.1.31). Catalysed by undecaprenyl diphosphate synthase: LF145_03545.

## Other genes on the map
  LF145_04640: penicillin-binding protein [K05366; EC 2.4.99.28, 3.4.16.4]
  LF145_05750: PBP1A family penicillin-binding protein [K12555; EC 2.4.99.28, 3.4.16.4]
  LF145_03340: FtsW/RodA/SpoVE family cell cycle protein [K03588; EC 2.4.99.28]
  LF145_02550: rod shape-determining protein RodA [K05837; EC 2.4.99.28]
  LF145_03150: penicillin-binding protein [K08724]
  LF145_05500: penicillin-binding protein 2 [K21465]
  LF145_07360: D-alanyl-D-alanine carboxypeptidase [K07258; EC 3.4.16.4]
  LF145_07885: D-alanyl-D-alanine carboxypeptidase [K07258; EC 3.4.16.4]

Name of this pathway: Peptidoglycan biosynthesis - Limosilactobacillus frumenti
KEGG pathway lfn00550
Class: Metabolism > Glycan biosynthesis and metabolism

Peptidoglycan is a macromolecule made of long aminosugar strands cross-linked by short peptides. It forms the cell wall in bacteria surrounding the cytoplasmic membrane. The glycan strands are typically comprised of repeating N-acetylglucosamine (GlcNAc) and N-acetylmuramic acid (MurNAc) disaccharides. Each MurNAc is linked to a peptide of three to five amino acid residues. Disaccharide subunits are first assembled on the cytoplasmic side of the bacterial membrane on a polyisoprenoid anchor (lipid I and II). Polymerization of disaccharide subunits by transglycosylases and cross-linking of glycan strands by transpeptidases occur on the other side of the membrane. Bacterial cell wall biosynthesis inhibitors form a major class of antibiotics.
